Phytohormone action > abscisic acid > perception and signalling > receptor activities
Beta vulgaris, MapMan bin assignment (PLAZA 5.0)

Identifier: 11.1.2.1
Parent bin: Phytohormone action > abscisic acid > perception and signalling
Child terms with annotated genes: Phytohormone action > abscisic acid > perception and signalling > receptor activities > cytoplasm-localized receptor complex (11); Phytohormone action > abscisic acid > perception and signalling > receptor activities > recruitment factor (CAR) (4); Phytohormone action > abscisic acid > perception and signalling > receptor activities > regulatory phosphatase positive regulator (EAR1) (1); Phytohormone action > abscisic acid > perception and signalling > receptor activities > plasma membrane-localized receptor (GTG) (3)

Phytohormone action > abscisic acid > perception and signalling > receptor activities > cytoplasm-localized receptor complex (11):
EL10Ac1g00293, EL10Ac1g00893, EL10Ac2g03898, EL10Ac2g04900, EL10Ac3g05339, EL10Ac5g12122, EL10Ac5g12495, EL10Ac8g19162, EL10Ac8g20591, EL10Ac8g20593, EL10Ac9g21096

Phytohormone action > abscisic acid > perception and signalling > receptor activities > recruitment factor (CAR) (4):
EL10Ac2g03158, EL10Ac2g03156, EL10Ac6g14184, EL10Ac2g03152

Phytohormone action > abscisic acid > perception and signalling > receptor activities > regulatory phosphatase positive regulator (EAR1) (1):
EL10Ac7g16289

Phytohormone action > abscisic acid > perception and signalling > receptor activities > plasma membrane-localized receptor (GTG) (3):
EL10Ac3g05043 EL10Ac3g05835 EL10Ac7g16242
